PpGpp biosynthesis in Anaerovibrio slackiae

Class: Purine metabolism. Proteins placed by automatic annotation (unreviewed entries).

Sub-pathway: ppGpp from GTP
Step 1 of 2: GTP diphosphokinase (EC 2.7.6.5). Genes: FYJ84_05235 (A0A6I2UA63)
  GTP + ATP = guanosine 3'-diphosphate 5'-triphosphate + AMP [RHEA:22088]
